Organism: Pseudomonas vancouverensis. Proteins placed by automatic annotation (unreviewed entries).

Other members. Genes: treZ (EIY72_12260, A0A1H2NJV6)

Pathway: trehalose biosynthesis (glycan biosynthesis) in Pseudomonas vancouverensis.
